Transport, Outer Membrane in Pseudoalteromonas prydzensis DSM 14232
Subsystem of EMBL GEMs Pseudoalteromonas prydzensis DSM 14232, a genome-scale metabolic model of Pseudoalteromonas prydzensis DSM 14232. It holds 29 reactions and 13 genes.
The model file names no subsystems; reactions are grouped by the subsystem or pathway that their identifiers have in BiGG, VMH, KEGG or MetaCyc, so a group may be only a fragment of its pathway.

1. 3,4DHBZt2 (3_4DHBZt2)
   3,4-Dihydroxybenzoate [extracellular space] ⇌ 3,4-Dihydroxybenzoate [periplasm]
   Genes: WP_064666917.1

2. 3OXOADPt LPAREN ex RPAREN (3OXOADPt_ex)
   3-Oxoadipate [extracellular space] ⇌ 3-Oxoadipate [periplasm]

3. 4-Hydroxybenzoate transport (extracellular) (4HBZtex)
   4-Hydroxybenzoate [extracellular space] ⇌ 4-Hydroxybenzoate [periplasm]
   Genes: WP_064665940.1 or WP_064668498.1

4. Arsenate transporter (extracellular to periplasm) (ASO4tex)
   Arsenate [extracellular space] ⇌ Arsenate [periplasm]
   Genes: WP_064665940.1 or WP_064668498.1

5. Chloramphenicol transport via TolC system (CMtpp)
   Chloramphenicol [periplasm] + H+ [periplasm] → H+ [cytosol] + Chloramphenicol [extracellular space]
   Genes: WP_064665308.1 and WP_064665309.1 and WP_064667198.1

6. Deoxycytidine transport via diffusion (extracellular to periplasm) (DCYTtex)
   Deoxycytidine [extracellular space] ⇌ Deoxycytidine [periplasm]

7. Fatty acid (dodecanoate) transport via facilitated irreversible diffusion (extracellular to periplasm) (DDCAtexi)
   Dodecanoate (n-C12:0) [extracellular space] → Dodecanoate (n-C12:0) [periplasm]
   Genes: WP_064667210.1

8. Doxorubicin transport via TolC system (DOXRBCNtpp)
   Doxorubicin [periplasm] + H+ [periplasm] → H+ [cytosol] + Doxorubicin [extracellular space]
   Genes: WP_064665308.1 and WP_064665309.1 and WP_064667198.1

9. Fe-enterobactin transport via ton system (extracellular) (FEENTERtonex)
   Fe-enterobactin [extracellular space] + H+ [periplasm] → H+ [cytosol] + Fe-enterobactin [periplasm]
   Genes: (WP_064666942.1 and WP_064666943.1 and WP_084448026.1) or (WP_064666828.1 and WP_064666942.1 and WP_064666943.1 and WP_064667080.1)

10. Fusidic acid transport via TolC system (FUSAtpp)
   Fusidic acid [periplasm] + H+ [periplasm] → H+ [cytosol] + Fusidic acid [extracellular space]
   Genes: WP_064665308.1 and WP_064665309.1 and WP_064667198.1

11. Guanine transport via diffusion (extracellular to periplasm) (GUAtex)
   Guanine [extracellular space] ⇌ Guanine [periplasm]
   Genes: WP_064665940.1 or WP_064668498.1

12. Hexadecanoate transport via facilitated irreversible diffusion (extracellular to periplasm) (HDCAtexi)
   Hexadecanoate (n-C16:0) [extracellular space] → Hexadecanoate (n-C16:0) [periplasm]
   Genes: WP_064667210.1

13. Hexadecenoate transport via facilitated irreversible diffusion (extracellular to periplasm) (HDCEAtexi)
   Hexadecenoate (n-C16:1) [extracellular space] → Hexadecenoate (n-C16:1) [periplasm]
   Genes: WP_064667210.1

14. 4-hydroxyphenylacetate transport via diffusion (extracellular to periplasm) (HPAtex)
   4-Hydroxyphenylacetate [extracellular space] ⇌ 4-Hydroxyphenylacetate [periplasm]
   Genes: WP_064664942.1

15. Isobutyrate transport via diffusion (extracellular to periplasm) (IBTtex)
   Isobutyrate [extracellular space] ⇌ Isobutyrate [periplasm]
   Genes: WP_064665940.1 or WP_064668498.1

16. Inosine transport via diffusion (extracellular to periplasm) (INStex)
   Inosine [extracellular space] ⇌ Inosine [periplasm]

17. KDO(2)-lipid IV A transport via vector (periplasm to extracellular) (K2L4Atex)
   KDO(2)-lipid IV(A) [periplasm] → KDO(2)-lipid IV(A) [extracellular space]

18. Minocycline transport via TolC system (MINCYCtpp)
   H+ [periplasm] + Minocycline [periplasm] → H+ [cytosol] + Minocycline [extracellular space]
   Genes: WP_064665308.1 and WP_064665309.1 and WP_064667198.1

19. Octadecanoate transport via facilitated irreversible diffusion (extracellular to periplasm) (OCDCAtexi)
   Octadecanoate (n-C18:0) [extracellular space] → Octadecanoate (n-C18:0) [periplasm]
   Genes: WP_064667210.1

20. Octadecenoate (n-C18:1) transport via facilitated irreversible diffusion (extracellular to periplasm) (OCDCEAtexi)
   Octadecenoate (n-C18:1) [extracellular space] → Octadecenoate (n-C18:1) [periplasm]
   Genes: WP_064667210.1

21. Oxalate:Formate antiporter (extracellular to periplasm) (OXFOtex)
   Oxalate [extracellular space] ⇌ Oxalate [periplasm]
   Genes: WP_064665940.1 or WP_064668498.1

22. Toluene  outer membrane porin transport (TOLtex)
   Toluene [extracellular space] ⇌ Toluene [periplasm]
   Genes: WP_064665940.1 or WP_064668498.1

23. Tetradecanoate transport via facilitated irreversible diffusion (extracellular to periplasm) (TTDCAtexi)
   Tetradecanoate (n-C14:0) [extracellular space] → Tetradecanoate (n-C14:0) [periplasm]
   Genes: WP_064667210.1

24. Tetradecenoate transport via facilitated irreversible diffusion (extracellular to periplasm) (TTDCEAtexi)
   Tetradecenoate (n-C14:1) [extracellular space] → Tetradecenoate (n-C14:1) [periplasm]
   Genes: WP_064667210.1

25. Tetracycline transport via TolC system (TTRCYCtpp)
   H+ [periplasm] + Tetracycline [periplasm] → H+ [cytosol] + Tetracycline [extracellular space]
   Genes: WP_064665308.1 and WP_064665309.1 and WP_064667198.1

26. Novobiocin transport via diffusion (extracellular to periplasm) (NOVBCNtex)
   Novobiocin [extracellular space] ⇌ Novobiocin [periplasm]
   Genes: none (spontaneous)

27. Novobiocin transport via TolC system (NOVBCNtpp)
   H+ [periplasm] + Novobiocin [periplasm] → H+ [cytosol] + Novobiocin [extracellular space]
   Genes: WP_064665308.1 and WP_064665309.1 and WP_064667198.1

28. Rifampin transport via diffusion (extracellular to periplasm) (RFAMPtex)
   Rifampin [extracellular space] ⇌ Rifampin [periplasm]
   Genes: none (spontaneous)

29. Rifampin transport via TolC system (RFAMPtpp)
   H+ [periplasm] + Rifampin [periplasm] → H+ [cytosol] + Rifampin [extracellular space]
   Genes: WP_064665308.1 and WP_064665309.1 and WP_064667198.1